Glutathione metabolism in Flavobacterium cupreum

Class: Sulfur metabolism. Proteins placed by automatic annotation (unreviewed entries).

Member: gamma-glutamyltransferase (EC 2.3.2.2); glutathione gamma-glutamate hydrolase (EC 3.4.19.13). Genes: ggt (D0817_13260, A0A434A6U8)
  an N-terminal (5-L-glutamyl)-[peptide] + an alpha-amino acid = 5-L-glutamyl amino acid + an N-terminal L-alpha-aminoacyl-[peptide] [RHEA:23904]
  an S-substituted glutathione + H2O = an S-substituted L-cysteinylglycine + L-glutamate [RHEA:59468]
  glutathione + H2O = L-cysteinylglycine + L-glutamate [RHEA:28807]
